Fatty acids biosynthesis in Sphingobacterium lactis DSM 22361

Genome GCF_011046555.1 (Bacteroidota); 13 of 15 orthologous groups present.

- AccA, Acetyl-CoA carboxylase alpha subunit (COG0825; EC 6.4.1.2): G6N79_RS12495 (WP_103906225.1, 317 aa)
- AccB, Biotin carboxyl carrier protein (COG0511): G6N79_RS00735 (WP_103904703.1, 162 aa)
- AccD, Acetyl-CoA carboxylase beta subunit (COG0777; EC 6.4.1.2): G6N79_RS01560 (WP_103904855.1, 281 aa)
- FabD, Malonyl CoA-acyl carrier protein transacylase (COG0331; EC 2.3.1.39): G6N79_RS04140 (WP_103905619.1, 294 aa)
- FabH, 3-oxoacyl-[acyl-carrier-protein] synthase III (COG0332; EC 2.3.1.41;EC 2.3.1.180): G6N79_RS00165 (WP_103907702.1, 349 aa), G6N79_RS00730 (WP_103904702.1, 329 aa)
- FabG, 3-oxoacyl-[acyl-carrier-protein] reductase (COG1028; EC 1.1.1.100): G6N79_RS00525 (WP_103907691.1, 273 aa), G6N79_RS02310 (WP_103904990.1, 260 aa), G6N79_RS03715 (WP_103906639.1, 290 aa), G6N79_RS08405 (WP_234993256.1, 250 aa), G6N79_RS10995 (WP_103907586.1, 702 aa), G6N79_RS11240 (WP_103907542.1, 262 aa), G6N79_RS12620 (WP_103906204.1, 255 aa), G6N79_RS13130 (WP_103905300.1, 256 aa), G6N79_RS13560 (WP_103905219.1, 247 aa), G6N79_RS14575 (WP_200818772.1, 296 aa), G6N79_RS15075 (WP_103906031.1, 247 aa), G6N79_RS15390 (WP_103906088.1, 263 aa), G6N79_RS15405 (WP_103906091.1, 254 aa), G6N79_RS17455 (WP_103905883.1, 247 aa)
- FabA, 3-hydroxymyristoyl/3-hydroxydecanoyl-[acyl carrier protein] dehydratase (COG0764; EC 4.2.1.59): G6N79_RS05040 (WP_200818761.1, 465 aa), G6N79_RS15140 (WP_103906043.1, 120 aa)
- FabB, 3-oxoacyl-[acyl-carrier-protein] synthase (COG0304; EC 2.3.1.41): G6N79_RS05795 (WP_103906733.1, 417 aa), G6N79_RS15080 (WP_103906032.1, 408 aa), G6N79_RS15105 (WP_103906036.1, 368 aa), G6N79_RS15120 (WP_103906039.1, 397 aa), G6N79_RS15125 (WP_103906040.1, 349 aa)
- PaaJ, Acetyl-CoA acetyltransferase (COG0183; EC 2.3.1.9): G6N79_RS05435 (WP_103907932.1, 390 aa), G6N79_RS06515 (WP_103906869.1, 394 aa), G6N79_RS12625 (WP_103906203.1, 402 aa)
- FadB, 3-hydroxyacyl-CoA dehydrogenase (COG1250; EC 1.1.1.35): G6N79_RS05425 (WP_103907930.1, 808 aa), G6N79_RS10265 (WP_103907237.1, 702 aa)
- CaiD, Enoyl-CoA hydratase/carnithine racemase (COG1024; EC 4.2.1.17;EC 4.2.1.149): G6N79_RS03445 (WP_103906590.1, 247 aa), G6N79_RS03720 (WP_103906640.1, 254 aa), G6N79_RS04270 (WP_103905594.1, 256 aa), G6N79_RS05425 (WP_103907930.1, 808 aa), G6N79_RS10265 (WP_103907237.1, 702 aa)
- CaiA, Acyl-CoA dehydrogenase (COG1960; EC 1.3.99.-): G6N79_RS02020 (WP_103904942.1, 378 aa), G6N79_RS03435 (WP_103906588.1, 382 aa), G6N79_RS05440 (WP_103907933.1, 597 aa), G6N79_RS05600 (WP_103907964.1, 384 aa), G6N79_RS10260 (WP_103907236.1, 387 aa), G6N79_RS13545 (WP_103905222.1, 358 aa), G6N79_RS14510 (WP_103905086.1, 500 aa), G6N79_RS17315 (WP_103905857.1, 449 aa)
- AcpP, Acyl carrier protein (COG0236): G6N79_RS05790 (WP_079643602.1, 78 aa), G6N79_RS15085 (WP_200818776.1, 86 aa), G6N79_RS15115 (WP_103906038.1, 85 aa)
Not found in this genome: AccC (COG0439), FabI (COG0623)
